Pathway: Carbapenem biosynthesis - Bacillus halotolerans
KEGG pathway bht00332
Organism: Bacillus halotolerans (Prokaryotes > Bacteria > Bacilli > Bacillus)
The steps and any description are KEGG's general ones. This genome's genes are matched to them by orthology.
Only part of this genome's gene assignments is listed here.
Class: Metabolism > Biosynthesis of other secondary metabolites

Carbapenems are broad-spectrum beta-lactam antibiotics, which are often considered as the antibiotics of last resort. A naturally occurring carbapenem, thienamycin, was first discovered in Streptomyces cattleya. This diagram shows how a simple carbapenem, carbapenem-3-carboxylate, is synthesized from malonyl-CoA and pyrroline-5-carboxylate. For structurally complex carbapenems, such as thienamycin, olivanic acid, epi-thienamycin and carbapenems of the OA-6129 group, uncertainty remains about the mechanism and timing for the inversion of the C-5 carbapenam bridgehead, the desaturation of the C-2/C-3 bond and the attachment of the C-2 and C-6 side chains.

Reactions:
L-Glutamate => L-Glutamyl 5-phosphate. ATP + L-Glutamate <=> ADP + L-Glutamyl 5-phosphate (R00239, EC 2.7.2.11). Catalysed by glutamate 5-kinase: proB (DIC78_21425).
L-Glutamyl 5-phosphate => L-Glutamate 5-semialdehyde. L-Glutamate 5-semialdehyde + Orthophosphate + NADP+ <=> L-Glutamyl 5-phosphate + NADPH + H+ (R03313, EC 1.2.1.41). Catalysed by glutamate-5-semialdehyde dehydrogenase: proA (DIC78_02895).
